Organism: Metschnikowia bicuspidata var. bicuspidata NRRL YB-4993. Proteins placed by automatic annotation (unreviewed entries).

Sub-pathway: glycerone phosphate from glycerol (oxidative route)
Step 2 of 2: glycerone kinase (EC 2.7.1.29); triokinase (EC 2.7.1.28). Genes: METBIDRAFT_35304 (A0A1A0HKV6)
  dihydroxyacetone + ATP = dihydroxyacetone phosphate + ADP + H(+) [RHEA:15773]
  D-glyceraldehyde + ATP = D-glyceraldehyde 3-phosphate + ADP + H(+) [RHEA:13941]

Pathway: glycerol fermentation (polyol metabolism) in Metschnikowia bicuspidata var. bicuspidata NRRL YB-4993.
